Organism: Escherichia coli str. K-12 substr. MG1655
Category: Metabolic
Propagated by homology from PW002060

## Description
Thiosulfate sulfurtransferase (also known as rhodanese) can facilitate the transfer of a sulfur atom from sulfur donors to nucleophilic sulfur acceptors, and it has been found in many major phyla (prokaryotic and eukaryotic). The role of thiosulfate sulfurtransferase might be the detoxification of cyanide in both bacteria and mammals, or it might also involve in formation of prosthetic groups in iron-sulfur proteins. In this pathway, thiosulfate and hydrogen cyanide have been catalyzed by thiosulfate sulfurtransferase to form thiocyanate and sulfite. Sulfite is used in later sulfur metabolism.

## Proteins
Transporter

## Genes in the diagram
ICJKHHIM_00121, ICJKHHIM_00069, yebA, ICJKHHIM_00059, ydgA, pilR, cobS

## Compounds and other labels in the diagram
Adenosine diphosphate; Adenosine triphosphate; Hydrogen cyanide; Hydrogen Ion; Phosphate; Protein; Sulfite; Thiocyanate; Thiosulfate; Water

Pathway: Thiosulfate Disproportionation III (PW495836)